Cysteine and methionine metabolism - Nitrobacter vulgaris MLSD-S22
KEGG pathway nvb00270
Organism: Nitrobacter vulgaris MLSD-S22
Derived from the reference map by orthology, which does not show that the pathway is active here.
Only part of this genome's gene assignments is listed here.
Class: Metabolism > Amino acid metabolism

Cysteine and methionine are sulfur-containing amino acids. Cysteine is synthesized from serine through different pathways in different organism groups. In bacteria and plants, cysteine is converted from serine (via acetylserine) by transfer of hydrogen sulfide. In animals, methionine-derived homocysteine is used as sulfur source and its condensation product with serine (cystathionine) is converted to cysteine. Cysteine is metabolized to pyruvate in multiple routes. Methionine is an essential amino acid, which animals cannot synthesize. In bacteria and plants, methionine is synthesized from aspartate. S-Adenosylmethionine (SAM), synthesized from methionine and ATP, is a methyl group donor in many important transfer reactions including DNA methylation for regulation of gene expression. SAM may also be used to regenerate methionine in the methionine salvage pathway.

## Reactions
* L-Methionine => S-Adenosyl-L-methionine. Orthophosphate + Diphosphate + S-Adenosyl-L-methionine <=> ATP + L-Methionine + H2O (R00177, EC 2.5.1.6). Catalysed by S-adenosylmethionine synthetase: metK (ACS5HD_18180).
* L-Cystathionine => L-Homocysteine. L-Cystathionine + H2O <=> L-Homocysteine + Ammonia + Pyruvate (R01286, EC 4.4.1.13). Catalysed by cysteine-S-conjugate beta-lyase: metC (ACS5HD_13170).
* L-Serine <=> O-Acetyl-L-serine. L-Serine + Acetyl-CoA <=> O-Acetyl-L-serine + CoA (R00586, EC 2.3.1.30). Catalysed by serine O-acetyltransferase: cysE (ACS5HD_16450).
* (S)-2-Aminobutanoate => gamma-L-Glutamyl-L-2-aminobutyrate. ATP + L-Glutamate + (S)-2-Aminobutanoate <=> ADP + Orthophosphate + gamma-L-Glutamyl-L-2-aminobutyrate (R10993, EC 6.3.2.2). Catalysed by glutamate---cysteine ligase: ACS5HD_03480.
* L-Cysteine <=> Pyruvate. L-Cysteine + H2O <=> Hydrogen sulfide + Pyruvate + Ammonia (R00782, EC 4.4.1.13). Catalysed by cysteine-S-conjugate beta-lyase: metC.
* L-Cystine => Thiocysteine. L-Cystine + H2O <=> Pyruvate + Ammonia + Thiocysteine (R02408, EC 4.4.1.13). Catalysed by cysteine-S-conjugate beta-lyase: metC.
